A KEGG organism pathway
Organism: Sulfitobacter dubius (Prokaryotes > Bacteria > Alphaproteobacteria > Sulfitobacter)
Projected from a reference pathway through KEGG orthologs, so not all of it need apply to this organism.
Only part of this genome's gene assignments is listed here.

[Reaction sequence 1 (genes listed for only part of it)]
(1) 2-Oxoglutarate + Enzyme N6-(lipoyl)lysine => [Dihydrolipoyllysine-residue succinyltransferase] S-succinyldihydrolipoyllysine. Reaction R00621 then R03316 or R01700.
(2) [Dihydrolipoyllysine-residue succinyltransferase] S-succinyldihydrolipoyllysine <=> Succinyl-CoA + Enzyme N6-(dihydrolipoyl)lysine. Succinyl-CoA + Enzyme N6-(dihydrolipoyl)lysine <=> CoA + [Dihydrolipoyllysine-residue succinyltransferase] S-succinyldihydrolipoyllysine (R02570, EC 2.3.1.61). Catalysed by 2-oxoglutarate dehydrogenase E2 component (dihydrolipoamide succinyltransferase): odhB (R1T39_14755).
(3) Enzyme N6-(dihydrolipoyl)lysine <=> Enzyme N6-(lipoyl)lysine. Enzyme N6-(dihydrolipoyl)lysine + NAD+ <=> Enzyme N6-(lipoyl)lysine + NADH + H+ (R07618, EC 1.8.1.4). Catalysed by dihydrolipoyl dehydrogenase: lpdA (R1T39_01895), lpdA (R1T39_14735).
(4) Succinyl-CoA <=> Succinate. ATP + Succinate + CoA <=> ADP + Orthophosphate + Succinyl-CoA (R00405, EC 6.2.1.5). Catalysed by succinyl-CoA synthetase alpha subunit: sucD (R1T39_14765); succinyl-CoA synthetase beta subunit: sucC (R1T39_14785).
(5) Succinate <=> Fumarate. Quinone + Succinate <=> Hydroquinone + Fumarate (R02164, EC 1.3.5.1). Catalysed by succinate dehydrogenase flavoprotein subunit: sdhA (R1T39_14835); succinate dehydrogenase iron-sulfur subunit: R1T39_14845; succinate dehydrogenase cytochrome b subunit: sdhC (R1T39_14825); succinate dehydrogenase membrane anchor subunit: sdhD (R1T39_14830).
(6) Fumarate <=> (S)-Malate. (S)-Malate <=> Fumarate + H2O (R01082, EC 4.2.1.2). Catalysed by fumarate hydratase, class II: fumC (R1T39_02915).
(7) (S)-Malate <=> Oxaloacetate. (S)-Malate + NAD+ <=> Oxaloacetate + NADH + H+ (R00342, EC 1.1.1.37). Catalysed by malate dehydrogenase: mdh (R1T39_14820).

[Reaction sequence 2]
(1) Pyruvate + Thiamin diphosphate => 2-(alpha-Hydroxyethyl)thiamine diphosphate. Pyruvate + Thiamin diphosphate <=> 2-(alpha-Hydroxyethyl)thiamine diphosphate + CO2 (R00014, EC 1.2.4.1). Catalysed by pyruvate dehydrogenase E1 component subunit alpha: pdhA (R1T39_01830); pyruvate dehydrogenase E1 component subunit beta: R1T39_01820; pyruvate dehydrogenase E1 component: R1T39_16030, R1T39_17015.
(2) 2-(alpha-Hydroxyethyl)thiamine diphosphate + Enzyme N6-(lipoyl)lysine <=> [Dihydrolipoyllysine-residue acetyltransferase] S-acetyldihydrolipoyllysine + Thiamin diphosphate (R03270, EC 1.2.4.1). Catalysed by pyruvate dehydrogenase E1 component subunit alpha: pdhA; pyruvate dehydrogenase E1 component subunit beta: R1T39_01820; pyruvate dehydrogenase E1 component: R1T39_16030, R1T39_17015.
(3) [Dihydrolipoyllysine-residue acetyltransferase] S-acetyldihydrolipoyllysine <=> Acetyl-CoA + Enzyme N6-(dihydrolipoyl)lysine. Acetyl-CoA + Enzyme N6-(dihydrolipoyl)lysine <=> CoA + [Dihydrolipoyllysine-residue acetyltransferase] S-acetyldihydrolipoyllysine (R02569, EC 2.3.1.12). Catalysed by pyruvate dehydrogenase E2 component (dihydrolipoyllysine-residue acetyltransferase): R1T39_01815.
Alternative to steps 1-3: Pyruvate => Acetyl-CoA. Pyruvate + CoA + NAD+ <=> Acetyl-CoA + CO2 + NADH + H+ (R00209, EC 1.2.1.104). Catalysed by pyruvate dehydrogenase E1 component subunit alpha: pdhA; pyruvate dehydrogenase E1 component subunit beta: R1T39_01820; pyruvate dehydrogenase E1 component: R1T39_16030, R1T39_17015; dihydrolipoyl dehydrogenase: lpdA; pyruvate dehydrogenase E2 component (dihydrolipoyllysine-residue acetyltransferase): R1T39_01815.
(4) Enzyme N6-(dihydrolipoyl)lysine <=> Enzyme N6-(lipoyl)lysine. Reaction R07618 (lpdA), as in step 3 of reaction sequence 1.

[Reaction sequence 3 (genes listed for only part of it)]
(1) Oxaloacetate + Acetyl-CoA <=> Citrate. Citrate + CoA <=> Acetyl-CoA + H2O + Oxaloacetate (R00351, EC 2.3.3.1). Catalysed by citrate synthase: R1T39_02215.
(2) Citrate <=> Isocitrate. Citrate <=> cis-Aconitate + H2O (R01325, EC 4.2.1.3). Catalysed by aconitate hydratase A / 2-methylisocitrate dehydratase: acnA (R1T39_00985). Then: Isocitrate <=> cis-Aconitate + H2O (R01900, EC 4.2.1.3). Catalysed by aconitate hydratase A / 2-methylisocitrate dehydratase: acnA. Alternatively: Citrate <=> Isocitrate (R01324, EC 4.2.1.3). Catalysed by aconitate hydratase A / 2-methylisocitrate dehydratase: acnA.
(3) Isocitrate => 2-Oxoglutarate. Reaction R01899 then R00268 or R00267 or R00709.

Name of this pathway: Citrate cycle (TCA cycle) - Sulfitobacter dubius
KEGG pathway sdub00020
Class: Metabolism > Carbohydrate metabolism

[Modules complete in this genome]
Citrate cycle, first carbon oxidation, oxaloacetate => 2-oxoglutarate (M00010)
Citrate cycle, second carbon oxidation, 2-oxoglutarate => oxaloacetate (M00011)
Gluconeogenesis, oxaloacetate => fructose-6P (M00003)
Pyruvate oxidation, pyruvate => acetyl-CoA (M00307)
